Organism: Cyanidioschyzon merolae
Source: MapMan bin assignment (Mercator4 X4, Ensembl Plants 39)

Genes assigned to this bin (1):
- nad2

MapMan bin: Cellular respiration > oxidative phosphorylation > NADH dehydrogenase complex > proton translocation (module P) > ND2/NQO14 component
Identifier: 2.4.1.3.2
Parent bin: Cellular respiration > oxidative phosphorylation > NADH dehydrogenase complex > proton translocation (module P)
